One subsystem of EMBL GEMs Corynebacterium genitalium ATCC 33030, a genome-scale metabolic model of Corynebacterium genitalium ATCC 33030: 3 reactions and 4 genes.
The model file names no subsystems; reactions are grouped by the subsystem or pathway that their identifiers have in BiGG, VMH, KEGG or MetaCyc, so a group may be only a fragment of its pathway.

1. Fatty acid  CoA ligase  hexadecanoate, EC 6.2.1.3
   ATP + CoA + Hexadecanoate (n-C16:0) -> AMP + Palmitoyl-CoA (n-C16:0CoA) + Diphosphate  (cytosol)
   Genes: WP_005287015.1 or WP_005287131.1 or WP_005289320.1 or WP_005291513.1

2. Fatty acid  CoA ligase  hexadecenoate
   ATP + CoA + Hexadecenoate (n-C16:1) -> AMP + Hexadecenoyl-CoA (n-C16:1CoA) + Diphosphate  (cytosol)
   Genes: WP_005287015.1 or WP_005287131.1 or WP_005291513.1

3. Fatty acid  CoA ligase  octadecenoate
   ATP + CoA + Octadecenoate (n-C18:1) -> AMP + Octadecenoyl-CoA (n-C18:1CoA) + Diphosphate  (cytosol)
   Genes: WP_005287015.1 or WP_005287131.1 or WP_005291513.1

Subsystem: Fatty acid activation